L-proline biosynthesis in Paraburkholderia sediminicola

Class: Amino-acid biosynthesis. Proteins placed by automatic annotation (unreviewed entries).

Sub-pathway: L-glutamate 5-semialdehyde from L-glutamate
Step 1 of 2: glutamate 5-kinase (EC 2.7.2.11). Genes: proB (LMG24238_07034, A0A6J5CRX3)
  L-glutamate + ATP = L-glutamyl 5-phosphate + ADP [RHEA:14877]
Step 2 of 2: glutamate-5-semialdehyde dehydrogenase (EC 1.2.1.41). Genes: proA (LMG24238_07100, A0A6J5CTX5)
  L-glutamate 5-semialdehyde + phosphate + NADP(+) = L-glutamyl 5-phosphate + NADPH + H(+) [RHEA:19541]

Sub-pathway: L-proline from L-glutamate 5-semialdehyde
Step 1 of 1: pyrroline-5-carboxylate reductase (EC 1.5.1.2). Genes: proC (LMG24238_04163, A0A6J5BNH2)
  L-proline + NAD(+) = (S)-1-pyrroline-5-carboxylate + NADH + 2 H(+) [RHEA:14105]
  L-proline + NADP(+) = (S)-1-pyrroline-5-carboxylate + NADPH + 2 H(+) [RHEA:14109]
